RNA polymerase in Candidatus Purcelliella pentastirinorum OLIH

Genome GCF_003391335.1 (Gammaproteobacteria); 4 of 16 orthologous groups present.

- RpoA, DNA-directed RNA polymerase, alpha subunit/40 kD subunit (COG0202): C9I82_RS00960 (WP_115955991.1, 330 aa)
- RpoB, DNA-directed RNA polymerase, beta subunit/140 kD subunit (COG0085): C9I82_RS01770 (WP_115956135.1, 1343 aa)
- RpoC, DNA-directed RNA polymerase, beta' subunit/160 kD subunit (COG0086): C9I82_RS01775 (WP_115956253.1, 1404 aa)
- RpoD, DNA-directed RNA polymerase, sigma subunit (sigma70/sigma32) (COG0568): C9I82_RS01555 (WP_115956100.1, 285 aa), C9I82_RS01980 (WP_115956174.1, 602 aa)
Not found in this genome: RpoE (COG1595), RpoE (COG3343), RpoEps (COG5503), RpoF (COG1460), RpoN (COG1508), RpoZ (COG1758), FliA (COG1191), RPB5 (COG2012), RPB7 (COG1095), RPB9 (COG1594), RPB11 (COG1761), RPC10 (COG1996)
